Pathway: Fatty acid degradation - Mycobacterium branderi
KEGG pathway mbrd00071
Organism: Mycobacterium branderi (Prokaryotes > Bacteria > Actinomycetota > Mycobacterium)
Projected from a reference pathway through KEGG orthologs, so not all of it need apply to this organism.
Class: Metabolism > Lipid metabolism

beta-Oxidation (module M00087, complete in this genome)
1) Palmitoyl-CoA => trans-Hexadec-2-enoyl-CoA. Palmitoyl-CoA + FAD <=> trans-Hexadec-2-enoyl-CoA + FADH2 (R01279, EC 1.3.3.6, 1.3.8.7, 1.3.8.8). Catalysed by acyl-CoA oxidase: MBRA_34810; acyl-CoA dehydrogenase: MBRA_38460, acd_2 (MBRA_45900), MBRA_49620, MBRA_54550, MBRA_57770, fadE23 (MBRA_01220), MBRA_01560, fadE2 (MBRA_14150), fadE1 (MBRA_14460), MBRA_17500, MBRA_17650, MBRA_23560, MBRA_23610, fadE13 (MBRA_25670), MBRA_27810; long-chain-acyl-CoA dehydrogenase: MBRA_50270, fadE20 (MBRA_45430), MBRA_10890.
2) trans-Hexadec-2-enoyl-CoA <=> (S)-3-Hydroxyhexadecanoyl-CoA. (S)-3-Hydroxyhexadecanoyl-CoA <=> trans-Hexadec-2-enoyl-CoA + H2O (R04738, EC 4.2.1.17). Catalysed by enoyl-CoA hydratase: echA8 (MBRA_26990), echA14 (MBRA_33210), echA12 (MBRA_42420), echA17 (MBRA_49030); 3-hydroxyacyl-CoA dehydrogenase / enoyl-CoA hydratase / 3-hydroxybutyryl-CoA epimerase: fadB (MBRA_24210).
3) (S)-3-Hydroxyhexadecanoyl-CoA <=> 3-Oxopalmitoyl-CoA. (S)-3-Hydroxyhexadecanoyl-CoA + NAD+ <=> 3-Oxopalmitoyl-CoA + NADH + H+ (R04737, EC 1.1.1.35). Catalysed by 3-hydroxyacyl-CoA dehydrogenase / enoyl-CoA hydratase / 3-hydroxybutyryl-CoA epimerase: fadB.
4) 3-Oxopalmitoyl-CoA <=> Tetradecanoyl-CoA + Acetyl-CoA. Tetradecanoyl-CoA + Acetyl-CoA <=> CoA + 3-Oxopalmitoyl-CoA (R03991, EC 2.3.1.16). Catalysed by acetyl-CoA acyltransferase: ltp1 (MBRA_46260), MBRA_23600, MBRA_27900, atoB_1 (MBRA_22930), MBRA_46240.
5) Tetradecanoyl-CoA => trans-Tetradec-2-enoyl-CoA. Tetradecanoyl-CoA + FAD <=> trans-Tetradec-2-enoyl-CoA + FADH2 (R03990, EC 1.3.3.6, 1.3.8.7, 1.3.8.8). Catalysed by acyl-CoA oxidase: MBRA_34810; acyl-CoA dehydrogenase: MBRA_38460, acd_2, MBRA_49620, MBRA_54550, MBRA_57770, fadE23, MBRA_01560, fadE2, fadE1, MBRA_17500, MBRA_17650, MBRA_23560, MBRA_23610, fadE13, MBRA_27810; long-chain-acyl-CoA dehydrogenase: MBRA_50270, fadE20, MBRA_10890.
6) trans-Tetradec-2-enoyl-CoA <=> (S)-3-Hydroxytetradecanoyl-CoA. (S)-3-Hydroxytetradecanoyl-CoA <=> trans-Tetradec-2-enoyl-CoA + H2O (R04740, EC 4.2.1.17). Catalysed by enoyl-CoA hydratase: echA8, echA14, echA12, echA17; 3-hydroxyacyl-CoA dehydrogenase / enoyl-CoA hydratase / 3-hydroxybutyryl-CoA epimerase: fadB.
7) (S)-3-Hydroxytetradecanoyl-CoA <=> 3-Oxotetradecanoyl-CoA. (S)-3-Hydroxytetradecanoyl-CoA + NAD+ <=> 3-Oxotetradecanoyl-CoA + NADH (R04739, EC 1.1.1.35). Catalysed by 3-hydroxyacyl-CoA dehydrogenase / enoyl-CoA hydratase / 3-hydroxybutyryl-CoA epimerase: fadB.
8) 3-Oxotetradecanoyl-CoA <=> Lauroyl-CoA + Acetyl-CoA. Lauroyl-CoA + Acetyl-CoA <=> CoA + 3-Oxotetradecanoyl-CoA (R03858, EC 2.3.1.16). Catalysed by acetyl-CoA acyltransferase: ltp1, MBRA_23600, MBRA_27900, atoB_1, MBRA_46240.
9) Lauroyl-CoA => 2-trans-Dodecenoyl-CoA. Lauroyl-CoA + FAD <=> 2-trans-Dodecenoyl-CoA + FADH2 (R03857, EC 1.3.3.6, 1.3.8.7, 1.3.8.8). Catalysed by acyl-CoA oxidase: MBRA_34810; acyl-CoA dehydrogenase: MBRA_38460, acd_2, MBRA_49620, MBRA_54550, MBRA_57770, fadE23, MBRA_01560, fadE2, fadE1, MBRA_17500, MBRA_17650, MBRA_23560, MBRA_23610, fadE13, MBRA_27810; long-chain-acyl-CoA dehydrogenase: MBRA_50270, fadE20, MBRA_10890.
10) 2-trans-Dodecenoyl-CoA <=> (S)-3-Hydroxydodecanoyl-CoA. (S)-3-Hydroxydodecanoyl-CoA <=> 2-trans-Dodecenoyl-CoA + H2O (R04170, EC 4.2.1.17). Catalysed by enoyl-CoA hydratase: echA8, echA14, echA12, echA17; 3-hydroxyacyl-CoA dehydrogenase / enoyl-CoA hydratase / 3-hydroxybutyryl-CoA epimerase: fadB.
11) (S)-3-Hydroxydodecanoyl-CoA <=> 3-Oxododecanoyl-CoA. (S)-3-Hydroxydodecanoyl-CoA + NAD+ <=> 3-Oxododecanoyl-CoA + NADH + H+ (R04741, EC 1.1.1.35). Catalysed by 3-hydroxyacyl-CoA dehydrogenase / enoyl-CoA hydratase / 3-hydroxybutyryl-CoA epimerase: fadB.
12) 3-Oxododecanoyl-CoA <=> Decanoyl-CoA + Acetyl-CoA. Decanoyl-CoA + Acetyl-CoA <=> CoA + 3-Oxododecanoyl-CoA (R04742, EC 2.3.1.16). Catalysed by acetyl-CoA acyltransferase: ltp1, MBRA_23600, MBRA_27900, atoB_1, MBRA_46240.
13) Decanoyl-CoA => trans-Dec-2-enoyl-CoA. Decanoyl-CoA + FAD <=> trans-Dec-2-enoyl-CoA + FADH2 (R04754, EC 1.3.3.6, 1.3.8.7, 1.3.8.8). Catalysed by acyl-CoA oxidase: MBRA_34810; acyl-CoA dehydrogenase: MBRA_38460, acd_2, MBRA_49620, MBRA_54550, MBRA_57770, fadE23, MBRA_01560, fadE2, fadE1, MBRA_17500, MBRA_17650, MBRA_23560, MBRA_23610, fadE13, MBRA_27810; long-chain-acyl-CoA dehydrogenase: MBRA_50270, fadE20, MBRA_10890.
14) trans-Dec-2-enoyl-CoA <=> (S)-Hydroxydecanoyl-CoA. (S)-Hydroxydecanoyl-CoA <=> trans-Dec-2-enoyl-CoA + H2O (R04744, EC 4.2.1.17). Catalysed by enoyl-CoA hydratase: echA8, echA14, echA12, echA17; 3-hydroxyacyl-CoA dehydrogenase / enoyl-CoA hydratase / 3-hydroxybutyryl-CoA epimerase: fadB.
15) (S)-Hydroxydecanoyl-CoA <=> 3-Oxodecanoyl-CoA. Reaction R04743. No gene is listed for this step.
16) 3-Oxodecanoyl-CoA <=> Octanoyl-CoA + Acetyl-CoA. Octanoyl-CoA + Acetyl-CoA <=> CoA + 3-Oxodecanoyl-CoA (R03778, EC 2.3.1.16). Catalysed by acetyl-CoA acyltransferase: ltp1, MBRA_23600, MBRA_27900, atoB_1, MBRA_46240.
17) Octanoyl-CoA => trans-Oct-2-enoyl-CoA. Octanoyl-CoA + FAD <=> trans-Oct-2-enoyl-CoA + FADH2 (R03777, EC 1.3.3.6, 1.3.8.7, 1.3.8.8). Catalysed by acyl-CoA oxidase: MBRA_34810; acyl-CoA dehydrogenase: MBRA_38460, acd_2, MBRA_49620, MBRA_54550, MBRA_57770, fadE23, MBRA_01560, fadE2, fadE1, MBRA_17500, MBRA_17650, MBRA_23560, MBRA_23610, fadE13, MBRA_27810; long-chain-acyl-CoA dehydrogenase: MBRA_50270, fadE20, MBRA_10890.
18) trans-Oct-2-enoyl-CoA <=> (S)-3-Hydroxyoctanoyl-CoA. (S)-3-Hydroxyoctanoyl-CoA <=> trans-Oct-2-enoyl-CoA + H2O (R04746, EC 4.2.1.17). Catalysed by enoyl-CoA hydratase: echA8, echA14, echA12, echA17; 3-hydroxyacyl-CoA dehydrogenase / enoyl-CoA hydratase / 3-hydroxybutyryl-CoA epimerase: fadB.
19) (S)-3-Hydroxyoctanoyl-CoA <=> 3-Oxooctanoyl-CoA. (S)-3-Hydroxyoctanoyl-CoA + NAD+ <=> 3-Oxooctanoyl-CoA + NADH + H+ (R04745, EC 1.1.1.35). Catalysed by 3-hydroxyacyl-CoA dehydrogenase / enoyl-CoA hydratase / 3-hydroxybutyryl-CoA epimerase: fadB.
20) 3-Oxooctanoyl-CoA <=> Hexanoyl-CoA + Acetyl-CoA. Hexanoyl-CoA + Acetyl-CoA <=> CoA + 3-Oxooctanoyl-CoA (R04747, EC 2.3.1.16). Catalysed by acetyl-CoA acyltransferase: ltp1, MBRA_23600, MBRA_27900, atoB_1, MBRA_46240.
21) Hexanoyl-CoA => trans-Hex-2-enoyl-CoA. Hexanoyl-CoA + FAD <=> trans-Hex-2-enoyl-CoA + FADH2 (R04751, EC 1.3.3.6, 1.3.8.7, 1.3.8.8). Catalysed by acyl-CoA oxidase: MBRA_34810; acyl-CoA dehydrogenase: MBRA_38460, acd_2, MBRA_49620, MBRA_54550, MBRA_57770, fadE23, MBRA_01560, fadE2, fadE1, MBRA_17500, MBRA_17650, MBRA_23560, MBRA_23610, fadE13, MBRA_27810; long-chain-acyl-CoA dehydrogenase: MBRA_50270, fadE20, MBRA_10890.
22) trans-Hex-2-enoyl-CoA <=> (S)-Hydroxyhexanoyl-CoA. (S)-Hydroxyhexanoyl-CoA <=> trans-Hex-2-enoyl-CoA + H2O (R04749, EC 4.2.1.17). Catalysed by enoyl-CoA hydratase: echA8, echA14, echA12, echA17; 3-hydroxyacyl-CoA dehydrogenase / enoyl-CoA hydratase / 3-hydroxybutyryl-CoA epimerase: fadB.
23) (S)-Hydroxyhexanoyl-CoA <=> 3-Oxohexanoyl-CoA. (S)-Hydroxyhexanoyl-CoA + NAD+ <=> 3-Oxohexanoyl-CoA + NADH + H+ (R04748, EC 1.1.1.35). Catalysed by 3-hydroxyacyl-CoA dehydrogenase / enoyl-CoA hydratase / 3-hydroxybutyryl-CoA epimerase: fadB.
24) 3-Oxohexanoyl-CoA <=> Butanoyl-CoA + Acetyl-CoA. Acetyl-CoA + Butanoyl-CoA <=> CoA + 3-Oxohexanoyl-CoA (R01177, EC 2.3.1.16, 2.3.1.9). Catalysed by acetyl-CoA C-acetyltransferase: fadA4 (MBRA_31070), MBRA_31440, MBRA_39200, atoB_2 (MBRA_51020), MBRA_56700, atoB_3 (MBRA_57600), MBRA_57730, MBRA_57960, fadA2 (MBRA_12290), MBRA_20130, MBRA_20270, ltp3 (MBRA_20500), MBRA_21740, fadA (MBRA_24200), MBRA_24940, MBRA_24950, MBRA_25530, fadA3 (MBRA_27020), MBRA_31730, atoB_1; acetyl-CoA acyltransferase: ltp1, MBRA_23600, MBRA_27900, atoB_1, MBRA_46240.
25) Butanoyl-CoA => Crotonoyl-CoA. Butanoyl-CoA + FAD <=> FADH2 + Crotonoyl-CoA (R01175, EC 1.3.3.6, 1.3.8.7). Catalysed by acyl-CoA oxidase: MBRA_34810; acyl-CoA dehydrogenase: MBRA_38460, acd_2, MBRA_49620, MBRA_54550, MBRA_57770, fadE23, MBRA_01560, fadE2, fadE1, MBRA_17500, MBRA_17650, MBRA_23560, MBRA_23610, fadE13, MBRA_27810.
26) Crotonoyl-CoA <=> (S)-3-Hydroxybutanoyl-CoA. (S)-3-Hydroxybutanoyl-CoA <=> Crotonoyl-CoA + H2O (R03026, EC 4.2.1.17). Catalysed by enoyl-CoA hydratase: echA8, echA14, echA12, echA17; 3-hydroxyacyl-CoA dehydrogenase / enoyl-CoA hydratase / 3-hydroxybutyryl-CoA epimerase: fadB.
27) (S)-3-Hydroxybutanoyl-CoA <=> Acetoacetyl-CoA. (S)-3-Hydroxybutanoyl-CoA + NAD+ <=> Acetoacetyl-CoA + NADH + H+ (R01975, EC 1.1.1.35). Catalysed by 3-hydroxyacyl-CoA dehydrogenase / enoyl-CoA hydratase / 3-hydroxybutyryl-CoA epimerase: fadB.
28) Acetoacetyl-CoA <=> Acetyl-CoA. 2 Acetyl-CoA <=> CoA + Acetoacetyl-CoA (R00238, EC 2.3.1.16, 2.3.1.9). Catalysed by acetyl-CoA C-acetyltransferase: fadA4, MBRA_31440, MBRA_39200, atoB_2, MBRA_56700, atoB_3, MBRA_57730, MBRA_57960, fadA2, MBRA_20130, MBRA_20270, ltp3, MBRA_21740, fadA, MBRA_24940, MBRA_24950, MBRA_25530, fadA3, MBRA_31730, atoB_1; acetyl-CoA acyltransferase: ltp1, MBRA_23600, MBRA_27900, atoB_1, MBRA_46240.

Further reactions
- Hexadecanoic acid <=> Palmitoyl-CoA. ATP + Hexadecanoic acid + CoA <=> AMP + Palmitoyl-CoA + Diphosphate (R01280, EC 6.2.1.3). Catalysed by long-chain-fatty-acid---CoA ligase: fadD15 (MBRA_36360), MBRA_51260, MBRA_51310, MBRA_57930, fadD_1 (MBRA_12660), MBRA_29820.
- (S)-3-Hydroxybutanoyl-CoA <=> (R)-3-Hydroxybutanoyl-CoA (R03276, EC 5.1.2.3). Catalysed by 3-hydroxyacyl-CoA dehydrogenase / enoyl-CoA hydratase / 3-hydroxybutyryl-CoA epimerase: fadB.
- Glutaryl-CoA => Crotonoyl-CoA. Glutaryl-CoA + FAD <=> FADH2 + Crotonoyl-CoA + CO2 (R02487, EC 1.3.8.6). Catalysed by glutaryl-CoA dehydrogenase: fadE7 (MBRA_10880).
- Primary alcohol <=> Aldehyde. Primary alcohol + NAD+ <=> Aldehyde + NADH + H+ (R00623, EC 1.1.1.1). Catalysed by alcohol dehydrogenase: MBRA_42040; S-(hydroxymethyl)glutathione dehydrogenase / alcohol dehydrogenase: MBRA_34280, MBRA_13480, adhB (MBRA_21570); alcohol dehydrogenase, propanol-preferring: adhA (MBRA_39240).
- Aldehyde <=> Fatty acid. Aldehyde + NAD+ + H2O <=> Fatty acid + NADH + H+ (R00631, EC 1.2.1.3). Catalysed by aldehyde dehydrogenase (NAD+): MBRA_31390, MBRA_32880, MBRA_50400, MBRA_51760, MBRA_55620, MBRA_56760, MBRA_12920, MBRA_14200, MBRA_14700, MBRA_15520, aldA (MBRA_21640).
- Fatty acid => omega-Hydroxy fatty acid. Fatty acid + Oxygen + 2 Reduced rubredoxin + 2 H+ <=> omega-Hydroxy fatty acid + 2 Oxidized rubredoxin + H2O (R01347, EC 1.14.15.3). Catalysed by alkane 1-monooxygenase: MBRA_03090, MBRA_03510, MBRA_26240.
- Oxidized rubredoxin => Reduced rubredoxin. 2 Reduced rubredoxin + NAD+ + H+ <=> 2 Oxidized rubredoxin + NADH (R02000, EC 1.18.1.3). Catalysed by 3-phenylpropionate/trans-cinnamate dioxygenase ferredoxin reductase component: MBRA_39180, MBRA_02210.
- Reduced rubredoxin + Alkane => Primary alcohol + Oxidized rubredoxin. Alkane + 2 Reduced rubredoxin + Oxygen + 2 H+ <=> 2 Oxidized rubredoxin + Primary alcohol + H2O (R02281, EC 1.14.15.3). Catalysed by alkane 1-monooxygenase: MBRA_03090, MBRA_03510, MBRA_26240.

Modules complete in this genome
- beta-Oxidation, acyl-CoA synthesis (M00086)
- beta-Oxidation (M00087)
